Organism: Pontibacillus marinus BH030004 = DSM 16465. Proteins placed by automatic annotation (unreviewed entries).

Sub-pathway: (S)-malate from fumarate
Step 1 of 1: fumarate hydratase (EC 4.2.1.2). Genes: fumC (N783_12545, A0A0A5G4R0)
  (S)-malate = fumarate + H2O [RHEA:12460]

Sub-pathway: oxaloacetate from (S)-malate (quinone route)
Step 1 of 1: malate dehydrogenase (quinone) (EC 1.1.5.4). Genes: mqo (N783_07190, A0A0A5G803)
  (S)-malate + a quinone = a quinol + oxaloacetate [RHEA:46012]

Sub-pathway: isocitrate from oxaloacetate
Step 1 of 2: citrate synthase (unknown stereospecificity) (EC 2.3.3.16); citrate (Si)-synthase (EC 2.3.3.1). Genes: N783_14355 (A0A0A5FX94), N783_10450 (A0A0A5G502)
  oxaloacetate + acetyl-CoA + H2O = citrate + CoA + H(+) [RHEA:16845]
Step 2 of 2: aconitate hydratase (EC 4.2.1.3). Genes: N783_05625 (A0A0A5GC40), N783_21480 (A0A0A5HJM2)
  citrate = D-threo-isocitrate [RHEA:10336]

Sub-pathway: succinate from succinyl-CoA (ligase route)
Step 1 of 1: succinate--CoA ligase (ADP-forming) (EC 6.2.1.5); succinate--CoA ligase (GDP-forming) (EC 6.2.1.4). Genes: sucC (N783_05765, A0A0A5FTG0), sucD (N783_05770, A0A0A5FWW1)
  succinate + ATP + CoA = succinyl-CoA + ADP + phosphate [RHEA:17661]
  GTP + succinate + CoA = succinyl-CoA + GDP + phosphate [RHEA:22120]

Pathway: tricarboxylic acid cycle (carbohydrate metabolism) in Pontibacillus marinus BH030004 = DSM 16465.
